Organism: Amaranthus hypochondriacus
Source: AhypochondriacusCyc enzyme list, placed on PMN pathways by enzyme name (computationally predicted pathway/genome database)

Reactions in order:
1. UDP-α-D-glucose + cyanidin-3-O-β-D-glucoside => cyanidin 3-O-sophoroside + UDP (EC 2.4.1)
   enzyme: anthocyanidin 3-O-glucoside 2''-O-glucosyltransferase, encoded by AH018794
2. UDP-α-D-glucose + pelargonidin-3-O-β-D-glucoside => pelargonidin 3-O-sophoroside + UDP + H+ (EC 2.4.1.-)
   enzyme: anthocyanidin 3-O-glucoside 2''-O-glucosyltransferase, encoded by AH018794
3. UDP-α-D-glucose + delphinidin-3-O-β-D-glucoside => delphinidin 3-O-sophoroside + UDP (EC 2.4.1.-)
   enzyme: anthocyanidin 3-O-glucoside 2''-O-glucosyltransferase, encoded by AH018794

Genes (1): AH018794

The pathway described above is: anthocyanidin sophoroside metabolism

Identifier: PWY-5286
Pathway class: Anthocyanin Biosynthesis; Metabolic Clusters
Linked pathways: delphinidin-3-O-β-D-glucoside -> anthocyanin biosynthesis (delphinidin 3-O-glucoside)
Expected taxonomic range: Magnoliopsida
Expected taxonomic range: Magnoliopsida
References: PMID 11557083, 15577190, 1367882, 7763602, 16045946, 7492373, 8722091, 12031427, 15842621, 11308352, 10227139, 11515552, 11421075, 14581624

Summary (from the reference record of this pathway):
General background: Diverse structures of anthocyanins significantly contribute to flower color, an important floricultural trait in ornamental plants. The 3-O-glucosylated anthocyanins represent the first stable molecules which are further decorated through glycosylation, acylation and methylation involved in fine adjustment and color variation and stabilization. Antocyanidins often occur as sophoroside, i.e. a diglucoside that consists of glucose attached to the 2''-O-position of the 3-O-glucose moiety of anthocyanidins. Such sophoroside, frequently acylated and methylated, are widely found in such plant families as Lamiacea [PMID 11557083], Convolvulaceae [PMID 15577190] [PMID 1367882] [PMID 7763602] [PMID 7492373] [PMID 16045946] and Ranunculacea [PMID 8722091] [PMID 12031427]. The anthocyanidin that confers the bright blue color to Ipomoea nil (a member of the Convolvulacea) is a sophoroside that forms a complex with several caffeoyl residues, known as Heavenly Blue Antocyanin (HBA). Reddish-brown flowers of dusky mutants of Ipomoea nil contain Wedding Bells Anthocyanin (WBA) representing the most favorite flower hue for Japanese floriculturists [PMID 15842621]. Anthocyanidin sophoroside and their derivatives have been demonstrated to exhibit a strong inhibition of maltase when subjected to an α-glucosidase (AGH) inhibitory assay. Acylation of the anthocyanidin sophoroside increased the inhibitory action substantially [PMID 11308352]. Acylation as a promoting agent has also been shown for the antimutagenicity effect against Salmonella typhimurium TA 98 caused by anthocyanidin sophoroside [PMID 10227139] [PMID 11515552]. Although anthocyanidin sophoroside and derivatives are induced by UV-B (290-320 nm) and act as protectants UV-A irradiation (320-400 nm) produces a down regulation of those anthocyanins implying complex interactions between UVA and UVB responses that remain to be addressed [PMID 11421075]. About the pathway: The crucial step in the formation of anthocyanidin sophoroside as precursors for HBA and WBA in Ipomoea is catalyzed by the anthocyanidin 3-O-glucoside 2-O''-glucosyltransferase (3GGT). The enzyme adds glucose to anthocyanidin 3-glucosides at the 2''-O-position of the glucose moiety forming the corresponding sophorosides. Although the enzyme accepts all three major anthocyanidin 3-O-glucoside, anthocyanidin 3,5-diglucoside are not suitable substrates for the 3GGT [PMID 15842621]. The reddish-brown hue of the flowers (WBA) in mutants of Ipomoea is based on pelargonidin- based anthocyanins whereas the blue flower color (HBA) in this plant has been synthesized from cyanidin-based anthocyanins. It has been found that all the mutants are deficient in a gene that encodes flavonoid 3'-hydroxylase (compare leucopelargonidin and leucocyanidin biosynthesis), involved in the earlier steps towards the biosynthesis of anthocyanins [PMID 14581624].
